# Arginine and proline metabolism - Styela clava (leathery sea squirt)
KEGG pathway sclv00330
Organism: Styela clava (leathery sea squirt) (Eukaryotes > Animals > other Chordates > Tunicates)
Genes are placed on KEGG's reference pathway by orthology. The organism may not use every step.
Class: Metabolism > Amino acid metabolism

Proline metabolism (module M00972, complete in this genome)
Step 1: L-Ornithine <=> L-Glutamate 5-semialdehyde. L-Ornithine + 2-Oxoglutarate <=> L-Glutamate 5-semialdehyde + L-Glutamate (R00667, EC 2.6.1.13). Catalysed by ornithine--oxo-acid transaminase: 120337275.
Step 2: L-Glutamate 5-semialdehyde <=> (S)-1-Pyrroline-5-carboxylate. L-Glutamate 5-semialdehyde <=> (S)-1-Pyrroline-5-carboxylate + H2O (R03314). Non-enzymatic.
Step 3: (S)-1-Pyrroline-5-carboxylate <=> L-Proline. L-Proline + NAD+ <=> (S)-1-Pyrroline-5-carboxylate + NADH + H+ (R01248, EC 1.5.1.2). Catalysed by pyrroline-5-carboxylate reductase: 120326425, 120326427, 120332553. Alternatively: L-Proline + NADP+ <=> (S)-1-Pyrroline-5-carboxylate + NADPH + H+ (R01251, EC 1.5.1.2). Catalysed by pyrroline-5-carboxylate reductase: 120326425, 120326427, 120332553.
Step 4: L-Proline => (S)-1-Pyrroline-5-carboxylate. L-Proline + Quinone <=> (S)-1-Pyrroline-5-carboxylate + Hydroquinone (R01253, EC 1.5.5.2). Catalysed by proline dehydrogenase: 120338250.

Creatine pathway (module M00047, complete in this genome)
Step 1: L-Arginine <=> Guanidinoacetate. L-Arginine + Glycine <=> L-Ornithine + Guanidinoacetate (R00565, EC 2.1.4.1). Catalysed by glycine amidinotransferase: 120325895, 120326872, 120336603, 120344467, 120347444.
Step 2: Guanidinoacetate => Creatine. S-Adenosyl-L-methionine + Guanidinoacetate <=> S-Adenosyl-L-homocysteine + Creatine (R01883, EC 2.1.1.2). Catalysed by guanidinoacetate N-methyltransferase: 120340781.
Step 3: Creatine => Phosphocreatine. ATP + Creatine <=> ADP + Phosphocreatine (R01881, EC 2.7.3.2). Catalysed by creatine kinase: 120328569, 120333728, 120334886, 120340582.
Step 4: Phosphocreatine => Creatinine. Phosphocreatine <=> Creatinine + Orthophosphate (R07420). Non-enzymatic.

Proline biosynthesis, glutamate => proline (module M00015, complete in this genome)
Step 1: L-Glutamate => L-Glutamyl 5-phosphate. ATP + L-Glutamate <=> ADP + L-Glutamyl 5-phosphate (R00239, EC 2.7.2.11). Catalysed by delta-1-pyrroline-5-carboxylate synthetase: 120337724.
Step 2: L-Glutamyl 5-phosphate => L-Glutamate 5-semialdehyde. L-Glutamate 5-semialdehyde + Orthophosphate + NADP+ <=> L-Glutamyl 5-phosphate + NADPH + H+ (R03313, EC 1.2.1.41). Catalysed by delta-1-pyrroline-5-carboxylate synthetase: 120337724.
Step 3: L-Glutamate 5-semialdehyde <=> (S)-1-Pyrroline-5-carboxylate. L-Glutamate 5-semialdehyde <=> (S)-1-Pyrroline-5-carboxylate + H2O (R03314). Non-enzymatic.
Step 4: (S)-1-Pyrroline-5-carboxylate <=> L-Proline. Reaction R01251 (120326425, 120326427, 120332553), as in step 3 of module M00972.

GABA biosynthesis, eukaryotes, putrescine => GABA (module M00135, complete in this genome)
Step 1: Putrescine => N-Acetylputrescine. Reaction R01156. No gene is listed for this step.
Step 2: N-Acetylputrescine => N4-Acetylaminobutanal. N-Acetylputrescine + H2O + Oxygen <=> N4-Acetylaminobutanal + Ammonia + Hydrogen peroxide (R04025, EC 1.4.3.4). Catalysed by monoamine oxidase: 120328581.
Step 3: N4-Acetylaminobutanal => 4-Acetamidobutanoate. N4-Acetylaminobutanal + NAD+ + H2O <=> 4-Acetamidobutanoate + NADH + H+ (R05050, EC 1.2.1.3). Catalysed by aldehyde dehydrogenase (NAD+): 120328118, 120335476, 120336551, 120338977, 120340207, 120340208, 120342096; aldehyde dehydrogenase family 9 member A1: 120327504; aldehyde dehydrogenase family 7 member A1: 120348317.
Step 4: 4-Acetamidobutanoate => 4-Aminobutanoate. Reaction R01987. No gene is listed for this step.

Polyamine biosynthesis, arginine => agmatine => putrescine => spermidine (module M00133, partly present)
Step 1: L-Arginine => Agmatine. Reaction R00566. No gene is listed for this step.
Step 2: Agmatine => Putrescine. Reaction R01157. No gene is listed for this step.
Step 3: New starting compound: S-Adenosyl-L-methionine => S-Adenosylmethioninamine. S-Adenosyl-L-methionine + H+ <=> S-Adenosylmethioninamine + CO2 (R00178, EC 4.1.1.50). Catalysed by S-adenosylmethionine decarboxylase: 120347781.
Step 4: S-Adenosylmethioninamine + Putrescine => Spermidine. S-Adenosylmethioninamine + Putrescine <=> 5'-Methylthioadenosine + Spermidine (R01920, EC 2.5.1.16). Catalysed by spermidine synthase: 120329068.

Further reactions
  L-Glutamate 5-semialdehyde => L-Glutamate. L-Glutamate 5-semialdehyde + NADP+ + H2O <=> L-Glutamate + NADPH + H+ (R13148, EC 1.2.1.88). Catalysed by 1-pyrroline-5-carboxylate dehydrogenase: 120342106, 120342423.
  L-Ornithine => Putrescine. L-Ornithine <=> Putrescine + CO2 (R00670, EC 4.1.1.17). Catalysed by ornithine decarboxylase: 120326953, 120331293, 120331294, 120331445, 120331583, 120331585, 120331586, 120333121, 120333350, 120333359, 120333369, 120334156, 120336555, 120336556, 120337928, 120343134.
  L-Arginine => N(omega)-Hydroxyarginine. L-Arginine + Oxygen + NADPH + H+ <=> N(omega)-Hydroxyarginine + NADP+ + H2O (R00558, EC 1.14.13.39). Catalysed by nitric-oxide synthase, brain: 120325991, 120326000.
  N(omega)-Hydroxyarginine => Nitric oxide. NADPH + 2 N(omega)-Hydroxyarginine + 2 Oxygen + H+ <=> NADP+ + 2 Nitric oxide + 2 L-Citrulline + 2 H2O (R00111, EC 1.14.13.39). Catalysed by nitric-oxide synthase, brain: 120325991, 120326000.
  4-Guanidinobutanoate <=> 4-Aminobutanoate. 4-Guanidinobutanoate + H2O <=> 4-Aminobutanoate + Urea (R01990, EC 3.5.3.7). Catalysed by taurocyamine/4-guanidinobutanoate/3-guanidinopropanoate hydrolase: 120344585, 120347203.
  4-Aminobutanoate => 4-Guanidinobutanoate. L-Arginine + 4-Aminobutanoate <=> L-Ornithine + 4-Guanidinobutanoate (R01989, EC 2.1.4.1). Catalysed by glycine amidinotransferase: 120325895, 120326872, 120336603, 120344467, 120347444.
  4-Aminobutanoate => Homocarnosine. Homocarnosine + H2O <=> 4-Aminobutanoate + L-Histidine (R01992, EC 3.4.13.18). Catalysed by cytosolic nonspecific dipeptidase: 120343814, 120343815.
  4-Aminobutyraldehyde => 4-Aminobutanoate. 4-Aminobutyraldehyde + NADP+ + H2O <=> 4-Aminobutanoate + NADPH + H+ (R01986, EC 1.2.1.3). Catalysed by aldehyde dehydrogenase (NAD+): 120328118, 120335476, 120336551, 120338977, 120340207, 120340208, 120342096; aldehyde dehydrogenase family 9 member A1: 120327504; aldehyde dehydrogenase family 7 member A1: 120348317.
  4-Aminobutyraldehyde => 4-Aminobutanoate. 4-Aminobutyraldehyde + NAD+ + H2O <=> 4-Aminobutanoate + NADH + H+ (R02549, EC 1.2.1.3). Catalysed by aldehyde dehydrogenase (NAD+): 120328118, 120335476, 120336551, 120338977, 120340207, 120340208, 120342096; aldehyde dehydrogenase family 9 member A1: 120327504; aldehyde dehydrogenase family 7 member A1: 120348317.
  Putrescine => N-Acetylputrescine. Acetyl-CoA + Putrescine <=> CoA + N-Acetylputrescine (R01154, EC 2.3.1.57). Catalysed by diamine N-acetyltransferase: 120334912, 120334913, 120334914, 120335083.
  S-Adenosylmethioninamine + Spermidine => Spermine. S-Adenosylmethioninamine + Spermidine <=> 5'-Methylthioadenosine + Spermine (R02869, EC 2.5.1.22). Catalysed by spermine synthase: 120331198, 120331225, 120331244, 120331254, 120331256, 120331395, 120343898, 120345154, 120345155.
  Spermine => Spermidine. Spermine + Oxygen + H2O <=> Spermidine + 3-Aminopropanal + Hydrogen peroxide (R09076, EC 1.5.3.16). Catalysed by spermine oxidase: 120332392, 120332393, 120332702, 120333082, 120333086, 120333087, 120333202, 120333250.
  L-Glutamate 5-semialdehyde => L-Glutamate. L-Glutamate 5-semialdehyde + NAD+ + H2O <=> L-Glutamate + NADH + H+ (R00245, EC 1.2.1.88). Catalysed by 1-pyrroline-5-carboxylate dehydrogenase: 120342106, 120342423.
  (S)-1-Pyrroline-5-carboxylate => L-Glutamate. (S)-1-Pyrroline-5-carboxylate + NAD+ + 2 H2O <=> L-Glutamate + NADH + H+ (R00707, EC 1.2.1.88). Catalysed by 1-pyrroline-5-carboxylate dehydrogenase: 120342106, 120342423.
  L-Proline => Hydroxyproline. L-Proline + 2-Oxoglutarate + Oxygen <=> Hydroxyproline + Succinate + CO2 (R01252, EC 1.14.11.2). Catalysed by prolyl 4-hydroxylase: 120335871, 120341239, 120342683, 120343363, 120344074, 120344075, 120344076, 120344077, 120348517.
  Hydroxyproline => L-1-Pyrroline-3-hydroxy-5-carboxylate. Hydroxyproline + Quinone <=> L-1-Pyrroline-3-hydroxy-5-carboxylate + Hydroquinone (R03295, EC 1.5.5.3). Catalysed by hydroxyproline dehydrogenase: 120330165.
  L-1-Pyrroline-3-hydroxy-5-carboxylate => Hydroxyproline. Hydroxyproline + NAD+ <=> L-1-Pyrroline-3-hydroxy-5-carboxylate + NADH + H+ (R03291, EC 1.5.1.2). Catalysed by pyrroline-5-carboxylate reductase: 120326425, 120326427, 120332553.
  L-1-Pyrroline-3-hydroxy-5-carboxylate => Hydroxyproline. Hydroxyproline + NADP+ <=> L-1-Pyrroline-3-hydroxy-5-carboxylate + NADPH + H+ (R03293, EC 1.5.1.2). Catalysed by pyrroline-5-carboxylate reductase: 120326425, 120326427, 120332553.
  L-4-Hydroxyglutamate semialdehyde => L-erythro-4-Hydroxyglutamate. L-erythro-4-Hydroxyglutamate + NADH + H+ <=> L-4-Hydroxyglutamate semialdehyde + NAD+ + H2O (R05051, EC 1.2.1.88). Catalysed by 1-pyrroline-5-carboxylate dehydrogenase: 120342106, 120342423.
  L-erythro-4-Hydroxyglutamate => (4R)-4-Hydroxy-2-oxoglutarate. L-erythro-4-Hydroxyglutamate + 2-Oxoglutarate <=> (4R)-4-Hydroxy-2-oxoglutarate + L-Glutamate (R05052, EC 2.6.1.1). Catalysed by aspartate aminotransferase, cytoplasmic: 120347190; aspartate aminotransferase, mitochondrial: 120334175.
  (4R)-4-Hydroxy-2-oxoglutarate => Glyoxylate + Pyruvate. (4R)-4-Hydroxy-2-oxoglutarate <=> Pyruvate + Glyoxylate (R00471, EC 4.1.3.16). Catalysed by 4-hydroxy-2-oxoglutarate aldolase: 120331743.
  L-1-Pyrroline-3-hydroxy-5-carboxylate => L-erythro-4-Hydroxyglutamate. L-1-Pyrroline-3-hydroxy-5-carboxylate + NAD+ + 2 H2O <=> L-erythro-4-Hydroxyglutamate + NADH + H+ (R04444, EC 1.2.1.88). Catalysed by 1-pyrroline-5-carboxylate dehydrogenase: 120342106, 120342423.
  L-1-Pyrroline-3-hydroxy-5-carboxylate => L-erythro-4-Hydroxyglutamate. L-1-Pyrroline-3-hydroxy-5-carboxylate + NADP+ + 2 H2O <=> L-erythro-4-Hydroxyglutamate + NADPH + H+ (R04445, EC 1.2.1.88). Catalysed by 1-pyrroline-5-carboxylate dehydrogenase: 120342106, 120342423.
  Peptide => L-Proline. Peptide + H2O <=> L-Proline + Peptide (R00135, EC 3.4.11.5). Catalysed by cytosol aminopeptidase: 120328322, 120333068.
  trans-3-Hydroxy-L-proline => 1-Pyrroline-2-carboxylate. trans-3-Hydroxy-L-proline <=> 1-Pyrroline-2-carboxylate + H2O (R04374, EC 4.2.1.77). Catalysed by trans-L-3-hydroxyproline dehydratase: 120327094, 120327095, 120327099, 120327100, 120331895.

Modules complete in this genome
  GABA biosynthesis, eukaryotes, putrescine => GABA (M00135)
  Creatine pathway (M00047)
  Proline biosynthesis, glutamate => proline (M00015)
  Proline degradation, proline => glutamate (M00970)
  Proline metabolism (M00972)
